# Ubiquinone and other terpenoid-quinone biosynthesis - Opisthorchis viverrini (Southeast Asian liver fluke)
KEGG pathway ovi00130
Organism: Opisthorchis viverrini (Southeast Asian liver fluke) (Eukaryotes > Animals > other Protostomes > Flatworms)
Derived from the reference map by orthology, which does not show that the pathway is active here.
Only part of this genome's gene assignments is listed here.
Class: Metabolism > Metabolism of cofactors and vitamins

[Reactions]
- 3,4-Dihydroxy-5-polyprenylbenzoate => 3-Methoxy-4-hydroxy-5-polyprenylbenzoate. 3,4-Dihydroxy-5-polyprenylbenzoate + S-Adenosyl-L-methionine <=> 3-Methoxy-4-hydroxy-5-polyprenylbenzoate + S-Adenosyl-L-homocysteine (R08771, EC 2.1.1.114). Catalysed by polyprenyldihydroxybenzoate methyltransferase / 3-demethylubiquinol 3-O-methyltransferase: T265_10717.
- 2-Methoxy-6-all-trans-polyprenyl-1,4-benzoquinol => 5-Methoxy-2-methyl-3-(all-trans-polyprenyl)benzene-1,4-diol. S-Adenosyl-L-methionine + 2-Methoxy-6-all-trans-polyprenyl-1,4-benzoquinol <=> S-Adenosyl-L-homocysteine + 5-Methoxy-2-methyl-3-(all-trans-polyprenyl)benzene-1,4-diol (R09737, EC 2.1.1.201). Catalysed by 2-methoxy-6-polyprenyl-1,4-benzoquinol methylase: T265_00348.
- 2-Polyprenyl-3-methyl-5-hydroxy-6-methoxy-1,4-benzoquinone <=> Ubiquinone. 2-Polyprenyl-3-methyl-5-hydroxy-6-methoxy-1,4-benzoquinone + S-Adenosyl-L-methionine <=> Ubiquinone + S-Adenosyl-L-homocysteine (R08781, EC 2.1.1.64). Catalysed by polyprenyldihydroxybenzoate methyltransferase / 3-demethylubiquinol 3-O-methyltransferase: T265_10717.
- 5-Methoxy-2-methyl-3-(all-trans-polyprenyl)benzene-1,4-diol => 3-Demethylubiquinol. 5-Methoxy-2-methyl-3-(all-trans-polyprenyl)benzene-1,4-diol + Reduced acceptor + Oxygen <=> 3-Demethylubiquinol + Acceptor + H2O (R12067, EC 1.14.99.60). Catalysed by 3-demethoxyubiquinol 3-hydroxylase: T265_15259.
- Links 2-Polyprenyl-3-methyl-6-methoxy-1,4-benzoquinone and 2-Polyprenyl-3-methyl-5-hydroxy-6-methoxy-1,4-benzoquinone. 2-Polyprenyl-3-methyl-6-methoxy-1,4-benzoquinone + Reduced acceptor + Oxygen <=> 2-Polyprenyl-3-methyl-5-hydroxy-6-methoxy-1,4-benzoquinone + Acceptor + H2O (R08775, EC 1.14.13.-). Catalysed by 3-demethoxyubiquinol 3-hydroxylase: T265_15259.
- 2-Hexaprenyl-3-methyl-5-hydroxy-6-methoxy-1,4-benzoquinone => Ubiquinone. 2-Hexaprenyl-3-methyl-5-hydroxy-6-methoxy-1,4-benzoquinone + S-Adenosyl-L-methionine <=> Ubiquinone-6 + S-Adenosyl-L-homocysteine (R02175, EC 2.1.1.64). Catalysed by polyprenyldihydroxybenzoate methyltransferase / 3-demethylubiquinol 3-O-methyltransferase: T265_10717.
- S-Adenosyl-L-methionine + 3-Demethylubiquinone-9 <=> S-Adenosyl-L-homocysteine + Ubiquinone-9 (R07235, EC 2.1.1.64). Catalysed by polyprenyldihydroxybenzoate methyltransferase / 3-demethylubiquinol 3-O-methyltransferase: T265_10717.
- 2-Polyprenyl-6-methoxy-1,4-benzoquinone + S-Adenosyl-L-methionine <=> 2-Polyprenyl-3-methyl-6-methoxy-1,4-benzoquinone + S-Adenosyl-L-homocysteine (R08774). Catalysed by 2-methoxy-6-polyprenyl-1,4-benzoquinol methylase: T265_00348.
